Viral life cycle - HIV-1 - Scandinavium goeteborgense
KEGG pathway sgoe03250
Organism: Scandinavium goeteborgense (Prokaryotes > Bacteria > Enterobacteria > Scandinavium)
Projected from a reference pathway through KEGG orthologs, so not all of it need apply to this organism.
Class: Genetic Information Processing > Information processing in viruses

## Genes
ppiA (A8O29_002320): peptidylprolyl isomerase A [K03767; EC 5.2.1.8]
